tRNA modification in Aminomonas paucivorans DSM 12260

Genome GCF_000165795.1 (Synergistota); 34 of 67 orthologous groups present.

- DusA, tRNA-dihydrouridine synthase (COG0042; EC 1.3.1.91): APAU_RS07975 (WP_006301213.1, 340 aa)
  (1) 5,6-dihydrouridine(20) in tRNA + NADP(+) = uridine(20) in tRNA + NADPH + H(+). (2) 5,6-dihydrouridine(20) in tRNA + NAD(+) = uridine(20) in tRNA + NADH + H(+)
- MiaA, tRNA A37 N6-isopentenylltransferase MiaA (COG0324; EC 2.5.1.75): APAU_RS06675 (WP_006300957.1, 311 aa)
  adenosine(37) in tRNA + dimethylallyl diphosphate = N(6)-dimethylallyladenosine(37) in tRNA + diphosphate
- MiaB, tRNA A37 methylthiotransferase MiaB (COG0621; EC 2.8.4.3): APAU_RS02980 (WP_006300196.1, 432 aa), APAU_RS05060 (WP_006300627.1, 454 aa), APAU_RS07995 (WP_006301217.1, 446 aa)
  N(6)-dimethylallyladenosine(37) in tRNA + (sulfur carrier)-SH + AH2 + 2 S-adenosyl-L-methionine = 2-methylsulfanyl-N(6)-dimethylallyladenosine(37) in tRNA + (sulfur carrier)-H + 5'-deoxyadenosine + L-methionine + A + S-adenosyl-L-homocysteine + 2 H(+)
- TsaB, tRNA A37 threonylcarbamoyladenosine modification protein TsaB (COG1214): APAU_RS12585 (WP_006301011.1, 222 aa)
- TsaC, tRNA A37 threonylcarbamoyladenosine synthetase subunit TsaC/SUA5/YrdC (COG0009; EC 2.7.7.87): APAU_RS08355 (WP_006301290.1, 338 aa)
  L-threonine + hydrogencarbonate + ATP = L-threonylcarbamoyladenylate + diphosphate + H2O
- TsaD, tRNA A37 threonylcarbamoyltransferase TsaD (COG0533; EC 2.3.1.234): APAU_RS08635 (WP_232207725.1, 345 aa)
  L-threonylcarbamoyladenylate + adenosine(37) in tRNA = N(6)-L-threonylcarbamoyladenosine(37) in tRNA + AMP + H(+)
- TsaE, tRNA A37 threonylcarbamoyladenosine biosynthesis protein TsaE (COG0802): APAU_RS06980 (WP_006301010.1, 173 aa)
- TrmB, tRNA G46 N7-methylase TrmB (COG0220; EC 2.1.1.33): APAU_RS06085 (WP_006300850.1, 318 aa)
  guanosine(46) in tRNA + S-adenosyl-L-methionine = N(7)-methylguanosine(46) in tRNA + S-adenosyl-L-homocysteine
- TrmD, tRNA G37 N-methylase TrmD (COG0336; EC 2.1.1.228): APAU_RS03815 (WP_006300371.1, 416 aa)
  guanosine(37) in tRNA + S-adenosyl-L-methionine = N(1)-methylguanosine(37) in tRNA + S-adenosyl-L-homocysteine + H(+)
- MnmA, tRNA U34 2-thiouridine synthase MnmA/TrmU, contains the PP-loop ATPase domain (COG0482; EC 2.8.1.13): APAU_RS02245 (WP_006300041.1, 352 aa)
  S-sulfanyl-L-cysteinyl-[protein] + uridine(34) in tRNA + AH2 + ATP = 2-thiouridine(34) in tRNA + L-cysteinyl-[protein] + A + AMP + diphosphate + H(+)
- MnmE, tRNA U34 5-carboxymethylaminomethyl modifying GTPase MnmE/TrmE (COG0486): APAU_RS02790 (WP_006300151.1, 472 aa), APAU_RS12895 (WP_006300164.1, 700 aa)
- MnmG, tRNA U34 5-carboxymethylaminomethyl modifying enzyme MnmG/GidA (COG0445): APAU_RS00020 (WP_006299582.1, 627 aa)
- PcnB, tRNA nucleotidyltransferase/poly(A) polymerase (COG0617; EC 2.7.7.72): APAU_RS05820 (WP_006300798.1, 871 aa), APAU_RS12695 (WP_006301770.1, 391 aa)
  a tRNA precursor + 2 CTP + ATP = a tRNA with a 3' CCA end + 3 diphosphate
- QueA, S-adenosylmethionine:tRNA-ribosyltransferase-isomerase (queuine synthetase) (COG0809; EC 2.4.99.17): APAU_RS07230 (WP_006301057.1, 355 aa)
  7-aminomethyl-7-carbaguanosine(34) in tRNA + S-adenosyl-L-methionine = epoxyqueuosine(34) in tRNA + adenine + L-methionine + 2 H(+)
- QueD, 6-pyruvoyl-tetrahydropterin synthase (COG0720; EC 4.1.2.50): APAU_RS04590 (WP_006300525.1, 121 aa)
  7,8-dihydroneopterin 3'-triphosphate + H2O = 6-carboxy-5,6,7,8-tetrahydropterin + triphosphate + acetaldehyde + 2 H(+)
- QueG, Epoxyqueuosine reductase QueG (queuosine biosynthesis) (COG1600; EC 1.17.99.6): APAU_RS00235 (WP_050792439.1, 231 aa), APAU_RS12725 (WP_006301883.1, 297 aa)
  epoxyqueuosine(34) in tRNA + AH2 = queuosine(34) in tRNA + A + H2O
- Gcd14, tRNA A58 N-methylase Trm61 (COG2519; EC 2.1.1.220): APAU_RS02740 (WP_006300141.1, 249 aa), APAU_RS08025 (WP_006301223.1, 289 aa)
  adenosine(58) in tRNA + S-adenosyl-L-methionine = N(1)-methyladenosine(58) in tRNA + S-adenosyl-L-homocysteine + H(+)
- SpoU, tRNA G18 (ribose-2'-O)-methylase SpoU (COG0566; EC 2.1.1.34): APAU_RS07605 (WP_232207711.1, 266 aa)
  guanosine(18) in tRNA + S-adenosyl-L-methionine = 2'-O-methylguanosine(18) in tRNA + S-adenosyl-L-homocysteine + H(+)
- TadA, tRNA(Arg) A34 adenosine deaminase TadA (COG0590; EC 3.5.4.33): APAU_RS05735 (WP_269490262.1, 172 aa), APAU_RS10115 (WP_006301648.1, 187 aa)
  adenosine(34) in tRNA + H2O + H(+) = inosine(34) in tRNA + NH4(+)
- RluF, tRNA(Tyr)-35 pseudouridylate synthase RluF (COG1187): APAU_RS06010 (WP_006300836.1, 242 aa)
- Tgt, Queuine/archaeosine tRNA-ribosyltransferase (COG0343; EC 2.4.2.29): APAU_RS08360 (WP_006301291.1, 373 aa)
  7-aminomethyl-7-carbaguanine + guanosine(34) in tRNA = 7-aminomethyl-7-carbaguanosine(34) in tRNA + guanine
- TiaS, tRNA(Ile2) C34 agmatinyltransferase TiaS (COG1571; EC 6.3.4.22): APAU_RS03215 (WP_156789418.1, 246 aa)
  cytidine(34) in tRNA(Ile2) + agmatine + ATP + H2O = 2-agmatinylcytidine(34) in tRNA(Ile2) + AMP + 2 phosphate + 2 H(+)
- TilS, tRNA(Ile)-lysidine synthase TilS/MesJ or tRNA-C32 2-thiocytidine synthase TtcA (COG0037; EC 6.3.4.19;EC 2.8.1.-): APAU_RS07890 (WP_006301188.1, 258 aa), APAU_RS09120 (WP_006301449.1, 374 aa), APAU_RS09150 (WP_006301457.1, 377 aa)
  cytidine(34) in tRNA(Ile2) + L-lysine + ATP = lysidine(34) in tRNA(Ile2) + AMP + diphosphate + H(+)
- TmcAL, tRNA(Met) C34-N4-acetylcytidine synthase TmcAL (COG1323; EC 6.3.4.-): APAU_RS06105 (WP_006300854.1, 406 aa)
- Trm4, tRNA-C34 or C48 C5-methylase Trm4/Trm9 (COG0144; EC:2.1.1.229;EC 2.1.1.-): APAU_RS14555 (WP_006300192.1, 438 aa)
  5-(carboxymethyl)uridine(34) in tRNA + S-adenosyl-L-methionine = 5-(2-methoxy-2-oxoethyl)uridine(34) in tRNA + S-adenosyl-L-homocysteine
- TrmA, tRNA/tmRNA/rRNA uracil-C5-methylase, TrmA/RlmC/RlmD family (COG2265; EC 2.1.1.35;EC 2.1.1.189;EC 2.1.1.190): APAU_RS04775 (WP_006300568.1, 360 aa), APAU_RS07035 (WP_006301018.1, 458 aa)
  uridine(54) in tRNA + S-adenosyl-L-methionine = 5-methyluridine(54) in tRNA + S-adenosyl-L-homocysteine + H(+); uridine(747) in 23S rRNA + S-adenosyl-L-methionine = 5-methyluridine(747) in 23S rRNA + S-adenosyl-L-homocysteine + H(+); uridine(1939) in 23S rRNA + S-adenosyl-L-methionine = 5-methyluridine(1939) in 23S rRNA + S-adenosyl-L-homocysteine + H(+)
- TrmFO, Folate-dependent tRNA-U54 methylase TrmFO/GidA (COG1206; EC 2.1.1.74): APAU_RS04140 (WP_006300432.1, 440 aa), APAU_RS11400 (WP_006301908.1, 434 aa)
  (1) uridine(54) in tRNA + (6R)-5,10-methylene-5,6,7,8-tetrahydrofolate + NADH + H(+) = 5-methyluridine(54) in tRNA + (6S)-5,6,7,8-tetrahydrofolate + NAD(+). (2) uridine(54) in tRNA + (6R)-5,10-methylene-5,6,7,8-tetrahydrofolate + NADPH + H(+) = 5-methyluridine(54) in tRNA + (6S)-5,6,7,8-tetrahydrofolate + NADP(+)
- CmoM, tRNA-U34 5-carboxymethoxyuridine methylase CmoM (COG2227; EC:2.1.1.-): APAU_RS03470 (WP_006300299.1, 230 aa), APAU_RS13070 (WP_006301455.1, 242 aa)
- TapT, tRNA-U47 aminocarboxypropyltransferase TapT (COG1187; EC:2.5.1.25): APAU_RS06010 (WP_006300836.1, 242 aa)
  a uridine in tRNA + S-adenosyl-L-methionine = a 3-[(3S)-3-amino-3-carboxypropyl]uridine in tRNA + S-methyl-5'-thioadenosine + H(+)
- TrmN6, tRNA1(Val) A37 N6-methylase TrmN6 (COG4123; EC 2.1.1.223): APAU_RS08455 (WP_006301311.1, 254 aa)
  adenosine(37) in tRNA1(Val) + S-adenosyl-L-methionine = N(6)-methyladenosine(37) in tRNA1(Val) + S-adenosyl-L-homocysteine + H(+)
- TrmR, tRNA 5-hydroxyU34 O-methylase TrmR/YrrM (COG4122; EC 2.1.1.-): APAU_RS02165 (WP_006300022.1, 352 aa)
- TruA, tRNA-U38,U39,U40 pseudouridine synthase TruA (COG0101; EC 5.4.99.12): APAU_RS08140 (WP_006301245.1, 260 aa)
  uridine(38/39/40) in tRNA = pseudouridine(38/39/40) in tRNA
- TruB, tRNA-U55 pseudouridine synthase TruB (COG0130; EC 5.4.99.25): APAU_RS06885 (WP_006301000.1, 311 aa)
  uridine(55) in tRNA = pseudouridine(55) in tRNA
- Tyw1, Wyosine [tRNA(Phe)-imidazoG37] synthetase (COG0731; EC 4.1.3.44): APAU_RS02760 (WP_006300145.1, 231 aa)
  N(1)-methylguanosine(37) in tRNA(Phe) + pyruvate + S-adenosyl-L-methionine = 4-demethylwyosine(37) in tRNA(Phe) + 5'-deoxyadenosine + L-methionine + CO2 + H2O
Not found in this genome: MiaE (COG4445), TcdA (COG1179), Bud32 (COG3642), Pcc1 (COG2892), Trm11 (COG1041), MnmC (COG4121), QueC (COG0603), QueE (COG0602), QueFC (COG0780), CCA1 (COG1746), Cgi121 (COG1617), Pus10 (COG1258), SEN2 (COG1676), SelU (COG2603), Tan1 (COG1818), Thg1 (COG4021), TmcA (COG1444), Trl1 (COG5324), Trm5 (COG2520), Trm7 (COG0293), TrmJ (COG0565), Dcm (COG0270), CmoB (COG0500), TrmK (COG2384), TrmL (COG0219), TrmO (COG1720), TrmY (COG1901), Trm1 (COG1867), Trm10 (COG2419), Trm14 (COG0116), TruD (COG0585), Tyw3 (COG1590),  (COG2117)
